EMBL GEMs Actinomyces slackii ATCC 49928: Polyprenyl Metabolism
Organism: Actinomyces slackii ATCC 49928
4 reactions and 1 gene.
The model file names no subsystems; reactions are grouped by the subsystem or pathway that their identifiers have in BiGG, VMH, KEGG or MetaCyc, so a group may be only a fragment of its pathway.

- Farnesyl diphosphate + 7 Isopentenyl diphosphate → 7 Diphosphate + (E,E,E,E,E,E,E,Z,Z) Decaprenyl diphosphate in the cytosol. DCPDPS, no gene assigned.
- Isopentenyl diphosphate + (E,E,E,E,E,E,E,Z,Z) Decaprenyl diphosphate → Diphosphate + Undecaprenyl diphosphate in the cytosol. UDPDPS2, encoded by WP_051281386.1.
- Farnesyl diphosphate + 7 Isopentenyl diphosphate → 7 Diphosphate + All trans Decaprenyl diphosphate in the cytosol. Decaprenyl synthase (EC 2.5.1.91), no gene assigned.
- Isopentenyl diphosphate + All trans Decaprenyl diphosphate → Diphosphate + Undecaprenyl diphosphate in the cytosol. Undecaprenyl-diphosphate synthase, encoded by WP_051281386.1.